A KEGG organism pathway
Organism: Lynx rufus (bobcat) (Eukaryotes > Animals > Mammals > Carnivora)
Derived from the reference map by orthology, which does not show that the pathway is active here.

[Interactions and regulation (reference wiring, genes placed by orthology)]
- Estradiol-17beta binds ESR1/ESR2.
- Estradiol-17beta activates GPER1.
- GPER1 activates GNAS/124503255 [GNAS].
- GNAS/124503255 [GNAS] activates SRC and ADCY1 group (ADCY1, ADCY2, ADCY3, ADCY4, ADCY5, ADCY6, ADCY7, ADCY8, ADCY9).
- SRC activates MMP2/MMP9.
- MMP2/MMP9 activates HBEGF.
- HBEGF activates HBEGF.
- HBEGF activates EGFR.
- EGFR activates SHC1 group (SHC1, SHC2, SHC3, SHC4) and PIK3CB group (PIK3CB, PIK3CA, PIK3CD, PIK3R1, PIK3R3, PIK3R2).
- SHC1 group activates GRB2.
- GRB2 activates SOS1/SOS2.
- SOS1/SOS2 activates HRAS/KRAS/NRAS.
- HRAS/KRAS/NRAS activates RAF1.
- RAF1 activates MAP2K1/MAP2K2.
- MAP2K1/MAP2K2 activates MAPK3/MAPK1.
- MAPK3/MAPK1 activates ESR1/ESR2 and CREB1 group (CREB1, ATF2, ATF4, CREB3L3, CREB3L1, CREB3L4, CREB3, CREB3L2, CREB5, ATF6B) by phosphorylation.
- ESR1/ESR2 binds FOS/JUN/SP1.
- PIK3CB group indirectly activates AKT3/AKT2/AKT1.
- ADCY1 group activates 3',5'-Cyclic AMP.
- 3',5'-Cyclic AMP activates PRKACB/PRKACA.
- PRKACB/PRKACA inhibits RAF1.
- The complex of NCOA1/NCOA2/NCOA3 + ESR1/ESR2 induces expression of BCL2, EBAG9, KRT20 group (KRT20, KRT10, KRT27, KRT25, KRT28, KRT26, KRT24, KRT40, KRT39, KRT23, KRT12, KRT18, KRT36, KRT35, KRT32, KRT14, KRT13, KRT16, KRT17, KRT15, KRT19, KRT9, 124522139 [KRT1], 124522144 [KRT1], 124522146 [KRT1], 124522147 [KRT1], 124522148 [KRT1], 124522149 [KRT1], 124522158 [KRT1], 124522160 [KRT1]), CTSD, TFF1, PGR and GREB1.
- The complex of NCOA1/NCOA2/NCOA3 + ESR1/ESR2 induces expression of TFF1, PGR, TGFA and RARA.
- POMC activates OPRM1.
- OPRM1 activates GNAI3 group (GNAI3, GNAI2, GNAI1, GNAO1).
- GNAI3 group activates KCNJ3 group (KCNJ3, KCNJ6, KCNJ9, KCNJ5).
- 4-Aminobutanoate activates GABBR1/GABBR2.
- GABBR1/GABBR2 activates GNAI3 group.
- GRM1 activates 124528694 [GNAQ].
- 124528694 [GNAQ] activates PLCB4 group (PLCB4, PLCB1, PLCB3, PLCB2).
- PLCB4 group activates Diacylglycerol and D-myo-Inositol 1,4,5-trisphosphate.
- D-myo-Inositol 1,4,5-trisphosphate activates ITPR1/ITPR2/ITPR3.
- Diacylglycerol activates PRKCD.
- PRKCD activates ADCY1 group.
- PRKACB/PRKACA inhibits KCNJ3 group.
- PRKACB/PRKACA activates CREB1 group by phosphorylation.
- Calcium cation activates CALM2 group (CALM2, CALM3, CALM1, CALML6, CALML4, 124502502 [CALM], 124502628 [CALM]).
- CALM2 group activates NOS3.
- NOS3 activates Nitric oxide.
- Nitric oxide activates CREB1 group.
- Estradiol-17beta activates ESR1/ESR2.
- ESR1/ESR2 activates SRC.
- SRC activates PIK3CB group and HRAS/KRAS/NRAS.
- AKT3/AKT2/AKT1 activates NOS3.

[Genes]
- ESR1 (124529259): estrogen receptor [K08550]
- ESR2 (124512326): estrogen receptor beta isoform X1 [K08551]
- HSP90AA1 (124512510): molecular chaperone HtpG [K04079]
- HSP90AB1 (124528527): molecular chaperone HtpG [K04079]
- HSP90B1 (124501451): endoplasmin [K09487]
- FKBP5 (124528548): peptidyl-prolyl cis-trans isomerase FKBP5 [K09571; EC 5.2.1.8]
- FKBP4 (124502032): peptidyl-prolyl cis-trans isomerase FKBP4 [K09571; EC 5.2.1.8]
- HSPA8 (124505172): heat shock cognate 71 kDa protein [K03283]
- 124526648: LOW QUALITY PROTEIN: heat shock cognate 71 kDa protein-like [K03283]
- 124520272: LOW QUALITY PROTEIN: heat shock cognate 71 kDa protein-like [K03283]
- 124527622: LOW QUALITY PROTEIN: heat shock cognate 71 kDa protein-like [K03283]
- 124528066: heat shock 70 kDa protein 1 [K03283]
- 124528067: heat shock 70 kDa protein 1 [K03283]
- 124528068: heat shock 70 kDa protein 1-like [K03283]
- NCOA1 (124503065): nuclear receptor coactivator 1 isoform X1 [K09101; EC 2.3.1.48]
- NCOA2 (124507704): nuclear receptor coactivator 2 isoform X1 [K11255]
- NCOA3 (124503159): nuclear receptor coactivator 3 isoform X1 [K11256; EC 2.3.1.48]
- BCL2 (124517105): apoptosis regulator Bcl-2 [K02161]
- EBAG9 (124507763): receptor-binding cancer antigen expressed on SiSo cells [K22455]
- KRT20 (124512791): keratin, type I cytoskeletal 20-like [K07604]
- KRT10 (124512889): keratin, type I cytoskeletal 10-like isoform X1 [K07604]
- KRT27 (124512917): keratin, type I cytoskeletal 27 [K07604]
- KRT25 (124512920): keratin, type I cytoskeletal 25 [K07604]
- KRT28 (124512927): keratin, type I cytoskeletal 28 [K07604]
- KRT26 (124512932): keratin, type I cytoskeletal 26-like [K07604]
- KRT24 (124512933): keratin, type I cytoskeletal 24-like isoform X1 [K07604]
- KRT40 (124512974): keratin, type I cytoskeletal 40-like [K07604]
- KRT39 (124513140): keratin, type I cytoskeletal 39-like [K07604]
- KRT23 (124513350): keratin, type I cytoskeletal 23-like isoform X1 [K07604]
- KRT12 (124513600): keratin, type I cytoskeletal 12-like [K07604]
- KRT18 (124501460): keratin, type I cytoskeletal 18 [K07604]
- KRT36 (124522137): keratin, type I cuticular Ha6 [K07604]
- KRT35 (124522138): keratin, type I cuticular Ha5 [K07604]
- 124522139: keratin, type I cuticular Ha1 [K07604]
- 124522144: keratin, type I cuticular Ha8-like [K07604]
- KRT32 (124522145): keratin, type I cuticular Ha2-like [K07604]
- 124522146: keratin, type I cuticular Ha8-like [K07604]
- 124522147: keratin, type I cuticular Ha8-like [K07604]
- 124522148: keratin, type I cuticular Ha3-II [K07604]
- 124522149: keratin, type I cuticular Ha4 [K07604]
- 124522158: keratin, type I cuticular Ha3-I [K07604]
- KRT14 (124522159): keratin, type I cytoskeletal 14-like [K07604]
- 124522160: keratin, type I cytoskeletal 42-like [K07604]
- KRT13 (124522161): keratin, type I cytoskeletal 13 [K07604]
- KRT16 (124522162): keratin, type I cytoskeletal 16 [K07604]
- KRT17 (124522165): keratin, type I cytoskeletal 17 [K07604]
- KRT15 (124522166): keratin, type I cytoskeletal 15 [K07604]
- KRT19 (124522201): keratin, type I cytoskeletal 19 [K07604]
- KRT9 (124522218): keratin, type I cytoskeletal 9-like [K07604]
- CTSD (124527879): cathepsin D [K01379; EC 3.4.23.5]
- GREB1 (124504346): protein GREB1 [K27477]
- TFF1 (124525977): trefoil factor 1-like [K22456]
- PGR (124505524): progesterone receptor-like isoform X1 [K08556]
- TGFA (124503927): transforming growth factor, alpha [K08774]
- RARA (124513342): LOW QUALITY PROTEIN: retinoic acid receptor alpha-like [K08527]
- FOS (124512631): proto-oncogene protein c-fos [K04379]
- JUN (124516273): transcription factor AP-1 [K04448]
- SP1 (124502539): transcription factor Sp1 isoform X1 [K04684]
- GPER1 (124519124): G-protein coupled estrogen receptor 1 [K04246]
- GNAS (124503012): guanine nucleotide-binding protein G(s) subunit alpha [K04632]
- 124503255: guanine nucleotide-binding protein G(s) subunit alpha [K04632]
- SRC (124504000): proto-oncogene tyrosine-protein kinase Src [K05704; EC 2.7.10.2]
- MMP2 (124511320): matrix metalloproteinase-2 (gelatinase A) [K01398; EC 3.4.24.24]
- MMP9 (124503402): matrix metalloproteinase-9 (gelatinase B) [K01403; EC 3.4.24.35]
- HBEGF (124526024): proheparin-binding EGF-like growth factor [K08523]
- ADCY1 (124524637): adenylate cyclase 1 [K08041; EC 4.6.1.1]
- ADCY2 (124508049): adenylate cyclase 2 [K08042; EC 4.6.1.1]
- ADCY3 (124503617): adenylate cyclase 3 [K08043; EC 4.6.1.1]
- ADCY4 (124508863): adenylate cyclase 4 [K08044; EC 4.6.1.1]
- ADCY5 (124526579): adenylate cyclase 5 [K08045; EC 4.6.1.1]
- ADCY6 (124501854): adenylate cyclase 6 [K08046; EC 4.6.1.1]
- ADCY7 (124511307): adenylate cyclase 7 [K08047; EC 4.6.1.1]
- ADCY8 (124507481): adenylate cyclase 8 [K08048; EC 4.6.1.1]
- ADCY9 (124517827): adenylate cyclase 9 [K08049; EC 4.6.1.1]
- PRKACB (124514583): cAMP-dependent protein kinase catalytic subunit beta isoform X1 [K04345; EC 2.7.11.11]
- PRKACA (124524048): cAMP-dependent protein kinase catalytic subunit alpha isoform X1 [K04345; EC 2.7.11.11]
- CREB1 (124516566): cyclic AMP-responsive element-binding protein 1 [K05870]
- ATF2 (124514138): cyclic AMP-dependent transcription factor ATF-2 [K04450]
- ATF4 (124502100): cyclic AMP-dependent transcription factor ATF-4 [K04374]
- CREB3L3 (124524408): cyclic AMP-responsive element-binding protein 3 [K09048]
- CREB3L1 (124506275): cyclic AMP-responsive element-binding protein 3 [K09048]
- CREB3L4 (124521809): cyclic AMP-responsive element-binding protein 3 [K09048]
- CREB3 (124501745): cyclic AMP-responsive element-binding protein 3 [K09048]
- CREB3L2 (124523866): cyclic AMP-responsive element-binding protein 3 [K09048]
- CREB5 (124524308): cyclic AMP-responsive element-binding protein 5 [K09047]
- ATF6B (124528650): cyclic AMP-dependent transcription factor ATF-6 beta [K09049]
- EGFR (124523868): epidermal growth factor receptor isoform X1 [K04361; EC 2.7.10.1]
- SHC1 (124521760): SHC-transforming protein 1 [K06279]
- SHC2 (124527699): SHC-transforming protein 2 [K17447]
- SHC3 (124524856): SHC-transforming protein 3 [K17448]
- SHC4 (124508608): SHC-transforming protein 4 [K17449]
- GRB2 (124513422): growth factor receptor-bound protein 2 [K04364]
- SOS1 (124504040): son of sevenless [K03099]
- SOS2 (124512209): son of sevenless [K03099]
- HRAS (124527565): GTPase HRas [K02833]
- KRAS (124502703): GTPase KRas [K07827]
- NRAS (124516245): GTPase NRas [K07828]
- RAF1 (124523760): RAF proto-oncogene serine/threonine-protein kinase isoform X1 [K04366; EC 2.7.11.1]
- MAP2K1 (124508471): dual specificity mitogen-activated protein kinase kinase 1 [K04368; EC 2.7.12.2]
- MAP2K2 (124524782): dual specificity mitogen-activated protein kinase kinase 2 isoform X1 [K04369; EC 2.7.12.2]
- MAPK3 (124517731): mitogen-activated protein kinase 3 isoform X1 [K04371; EC 2.7.11.24]
- MAPK1 (124519861): mitogen-activated protein kinase 1 [K04371; EC 2.7.11.24]
- PIK3CB (124525968): phosphatidylinositol-4,5-bisphosphate 3-kinase catalytic subunit alpha/beta/delta [K00922; EC 2.7.1.153]
- PIK3CA (124527077): phosphatidylinositol-4,5-bisphosphate 3-kinase catalytic subunit alpha/beta/delta [K00922; EC 2.7.1.153]
- PIK3CD (124514827): phosphatidylinositol-4,5-bisphosphate 3-kinase catalytic subunit alpha/beta/delta [K00922; EC 2.7.1.153]
- PIK3R1 (124517840): phosphoinositide-3-kinase regulatory subunit alpha/beta/delta [K02649]
- PIK3R3 (124514527): phosphoinositide-3-kinase regulatory subunit alpha/beta/delta [K02649]
- PIK3R2 (124523730): phosphoinositide-3-kinase regulatory subunit alpha/beta/delta [K02649]
- AKT3 (124510270): RAC-gamma serine/threonine-protein kinase isoform X1 [K04456; EC 2.7.11.1]
- AKT2 (124511119): RAC-beta serine/threonine-protein kinase [K04456; EC 2.7.11.1]
- AKT1 (124512474): RAC-alpha serine/threonine-protein kinase [K04456; EC 2.7.11.1]
- GABBR1 (124528989): gamma-aminobutyric acid type B receptor subunit 1 [K04615]
- GABBR2 (124502272): gamma-aminobutyric acid type B receptor subunit 2 [K04615]
- GNAI3 (124514443): guanine nucleotide-binding protein G(i) subunit alpha [K04630]
- GNAI2 (124523010): guanine nucleotide-binding protein G(i) subunit alpha [K04630]
- GNAI1 (124524167): guanine nucleotide-binding protein G(i) subunit alpha [K04630]
- GNAO1 (124511323): guanine nucleotide-binding protein G(o) subunit alpha-like [K04534]
- KCNJ3 (124516578): G protein-activated inward rectifier potassium channel 1 [K04997]
- KCNJ6 (124527316): G protein-activated inward rectifier potassium channel 2 [K05000]
- KCNJ9 (124521864): G protein-activated inward rectifier potassium channel 3 [K05002]
- KCNJ5 (124505372): G protein-activated inward rectifier potassium channel 4 [K04999]
- POMC (124504250): pro-opiomelanocortin [K05228]
- OPRM1 (124528129): mu-type opioid receptor isoform X1 [K04215]
- PRKCD (124523091): protein kinase C delta type [K06068; EC 2.7.11.13]
- 124528694: guanine nucleotide-binding protein G(q) subunit alpha [K04634]
- PLCB4 (124503791): phosphatidylinositol phospholipase C, beta [K05858; EC 3.1.4.11]
- PLCB1 (124503878): phosphatidylinositol phospholipase C, beta [K05858; EC 3.1.4.11]
- PLCB3 (124505119): phosphatidylinositol phospholipase C, beta [K05858; EC 3.1.4.11]
- PLCB2 (124508712): phosphatidylinositol phospholipase C, beta [K05858; EC 3.1.4.11]
- ITPR1 (124522957): inositol 1,4,5-triphosphate receptor type 1 [K04958]
- ITPR2 (124501326): inositol 1,4,5-triphosphate receptor type 2 [K04959]
- ITPR3 (124528059): inositol 1,4,5-triphosphate receptor type 3 [K04960]
- CALM2 (124503379): calmodulin-1 [K02183]
- CALM3 (124510996): calmodulin-1 [K02183]
- CALM1 (124512578): calmodulin-1 [K02183]
- CALML6 (124514424): LOW QUALITY PROTEIN: calmodulin-like protein 6 [K02183]
- CALML4 (124508455): LOW QUALITY PROTEIN: calmodulin-like protein 4 [K02183]
- 124502502: calmodulin-like protein 3 [K02183]
- 124502628: calmodulin-like [K02183]
- NOS3 (124524465): nitric-oxide synthase, endothelial [K13242; EC 1.14.13.39]
- GRM1 (124528740): metabotropic glutamate receptor 1 [K04603]

[Compounds on the reference map, across all species]
Calcium cation; Diacylglycerol; Potassium cation; 4-Aminobutanoate; Nitric oxide; 3',5'-Cyclic AMP; Estradiol-17beta; D-myo-Inositol 1,4,5-trisphosphate

The pathway described above: Estrogen signaling pathway - Lynx rufus (bobcat)
KEGG pathway lruf04915
Class: Organismal Systems > Endocrine system

Estrogens are steroid hormones that regulate a plethora of physiological processes in mammals, including reproduction, cardiovascular protection, bone integrity, cellular homeostasis, and behavior. Estrogen mediates its cellular actions through two signaling pathways classified as "nuclear-initiated steroid signaling" and "membrane-initiated steroid signaling". In the "nuclear" pathway, estrogen binds either ERalpha or ERbeta, which in turn translocates to the nucleus, binds DNA at ERE elements and activates the expression of ERE-dependent genes. In "membrane" pathway, Estrogen can exert its actions through a subpopulation of ER at the plasma membrane (mER) or novel G-protein coupled E2 receptors (GPER). Upon activation of these receptors various signaling pathways (i.e. Ca2+, cAMP, protein kinase cascades) are rapidly activated and ultimately influence downstream transcription factors.

[Related pathways]
- MAPK signaling pathway; Calcium signaling pathway; PI3K-Akt signaling pathway; Vascular smooth muscle contraction; GABAergic synapse; Ovarian steroidogenesis
